Dimethylallyl diphosphate biosynthesis in Silvimonas terrae

Class: Isoprenoid biosynthesis. Proteins placed by automatic annotation (unreviewed entries).

Sub-pathway: dimethylallyl diphosphate from (2E)-4-hydroxy-3-methylbutenyl diphosphate
Step 1 of 1: 4-hydroxy-3-methylbut-2-enyl diphosphate reductase (EC 1.17.7.4). Genes: ispH (HNQ50_001267, A0A840RB22)
  dimethylallyl diphosphate + 2 oxidized [2Fe-2S]-[ferredoxin] + H2O = (2E)-4-hydroxy-3-methylbut-2-enyl diphosphate + 2 reduced [2Fe-2S]-[ferredoxin] + 2 H(+) [RHEA:24825]
  isopentenyl diphosphate + 2 oxidized [2Fe-2S]-[ferredoxin] + H2O = (2E)-4-hydroxy-3-methylbut-2-enyl diphosphate + 2 reduced [2Fe-2S]-[ferredoxin] + 2 H(+) [RHEA:24488]
